MapMan bin: Cytoskeleton organisation > microtubular network > microtubule Tubulin heterodimer formation > Augmin gamma-Tubulin Ring Complex recruiting complex > component AUG5
Species: Zea mays
Database: MapMan bin assignment (MapMan store resource 537)
Identifier: 20.1.2.2.5
Parent bin: Cytoskeleton organisation > microtubular network > microtubule Tubulin heterodimer formation > Augmin gamma-Tubulin Ring Complex recruiting complex

Genes assigned to this bin (2):
- LOC100501140 (AUGMIN subunit 5)
- LOC100383327 (uncharacterized LOC100383327)
